Lanosterol biosynthesis in Centropus bengalensis

Class: Terpene metabolism. Proteins placed by automatic annotation (unreviewed entries).

Sub-pathway: lanosterol from farnesyl diphosphate
Step 1 of 3: squalene synthase (EC 2.5.1.21). Genes: Fdft1 (CENBEN_R00332, A0A852LKG6)
  2 (2E,6E)-farnesyl diphosphate + NADH + H(+) = squalene + 2 diphosphate + NAD(+) [RHEA:32299]
  2 (2E,6E)-farnesyl diphosphate + NADPH + H(+) = squalene + 2 diphosphate + NADP(+) [RHEA:32295]
  presqualene diphosphate + NADH + H(+) = squalene + diphosphate + NAD(+) [RHEA:22228]
  2 (2E,6E)-farnesyl diphosphate = presqualene diphosphate + diphosphate [RHEA:22672]
  presqualene diphosphate + NADPH + H(+) = squalene + diphosphate + NADP(+) [RHEA:22232]
Step 2 of 3: squalene monooxygenase (EC 1.14.14.17). Genes: Sqle (CENBEN_R11557, A0A852LFI9)
  squalene + reduced [NADPH--hemoprotein reductase] + O2 = (S)-2,3-epoxysqualene + oxidized [NADPH--hemoprotein reductase] + H2O + H(+) [RHEA:25282]
